Pathway: Inositol phosphate metabolism - Paracidovorax citrulli
KEGG pathway aav00562
Organism: Paracidovorax citrulli (Prokaryotes > Bacteria > Betaproteobacteria > Paracidovorax)
The steps and any description are KEGG's general ones. This genome's genes are matched to them by orthology.
Class: Metabolism > Carbohydrate metabolism

## Reactions
1D-myo-Inositol 3-phosphate => myo-Inositol. 1D-myo-Inositol 3-phosphate + H2O <=> myo-Inositol + Orthophosphate (R01187, EC 3.1.3.25). Catalysed by myo-inositol-1(or 4)-monophosphatase: Aave_2070.
1-Phosphatidyl-D-myo-inositol => Inositol 1-phosphate. 1-Phosphatidyl-D-myo-inositol + H2O <=> Inositol 1-phosphate + 1,2-Diacyl-sn-glycerol (R03332, EC 3.1.4.3). Catalysed by phospholipase C: Aave_0219, Aave_1377.
Inositol 1-phosphate => myo-Inositol. Inositol 1-phosphate + H2O <=> myo-Inositol + Orthophosphate (R01185, EC 3.1.3.25). Catalysed by myo-inositol-1(or 4)-monophosphatase: Aave_2070.
3-Oxopropanoate => Acetyl-CoA. 3-Oxopropanoate + CoA + NAD+ <=> Acetyl-CoA + CO2 + NADH + H+ (R00705, EC 1.2.1.18, 1.2.1.27). Catalysed by malonate-semialdehyde dehydrogenase (acetylating) / methylmalonate-semialdehyde dehydrogenase: Aave_2604, Aave_3822, Aave_4746.
3-Oxopropanoate => Acetyl-CoA. 3-Oxopropanoate + CoA + NADP+ <=> Acetyl-CoA + CO2 + NADPH + H+ (R00706, EC 1.2.1.18). Catalysed by malonate-semialdehyde dehydrogenase (acetylating) / methylmalonate-semialdehyde dehydrogenase: Aave_2604, Aave_3822, Aave_4746.
Glycerone phosphate => D-Glyceraldehyde 3-phosphate. D-Glyceraldehyde 3-phosphate <=> Glycerone phosphate (R01015, EC 5.3.1.1). Catalysed by triosephosphate isomerase (TIM): Aave_1261.
myo-Inositol 4-phosphate => myo-Inositol. myo-Inositol 4-phosphate + H2O <=> myo-Inositol + Orthophosphate (R01186, EC 3.1.3.25). Catalysed by myo-inositol-1(or 4)-monophosphatase: Aave_2070.
